CDP-diacylglycerol biosynthesis in Granulosicoccus antarcticus IMCC3135

Class: Phospholipid metabolism. Proteins placed by automatic annotation (unreviewed entries).

Sub-pathway: CDP-diacylglycerol from sn-glycerol 3-phosphate
Step 1 of 3: glycerol-3-phosphate 1-O-acyltransferase (EC 2.3.1.15). Genes: plsB (IMCC3135_06440, A0A2Z2NLI3)
  sn-glycerol 3-phosphate + an acyl-CoA = a 1-acyl-sn-glycero-3-phosphate + CoA [RHEA:15325]
Step 3 of 3: phosphatidate cytidylyltransferase (EC 2.7.7.41). Genes: cdsA_2 (IMCC3135_25505, A0A2Z2NV94)
  a 1,2-diacyl-sn-glycero-3-phosphate + CTP + H(+) = a CDP-1,2-diacyl-sn-glycerol + diphosphate [RHEA:16229]
